Tricarboxylic acid cycle in Marinobacter lipolyticus SM19

Class: Carbohydrate metabolism. Proteins placed by automatic annotation (unreviewed entries).

Sub-pathway: succinate from succinyl-CoA (ligase route)
Step 1 of 1: succinate--CoA ligase (ADP-forming) (EC 6.2.1.5); succinate--CoA ligase (GDP-forming) (EC 6.2.1.4). Genes: sucC (MARLIPOL_06569, R8B1C7), sucD (MARLIPOL_06574, R8B1E1)
  succinate + ATP + CoA = succinyl-CoA + ADP + phosphate [RHEA:17661]
  GTP + succinate + CoA = succinyl-CoA + GDP + phosphate [RHEA:22120]

Sub-pathway: fumarate from succinate (eukaryal route)
Step 1 of 1: succinate dehydrogenase (EC 1.3.5.1). Genes: sdhA (MARLIPOL_06544, R8B1C2)
  a quinone + succinate = fumarate + a quinol [RHEA:40523]

Sub-pathway: (S)-malate from fumarate
Step 1 of 1: fumarate hydratase (EC 4.2.1.2). Genes: fumC (MARLIPOL_04650, R8B446)
  (S)-malate = fumarate + H2O [RHEA:12460]

Sub-pathway: oxaloacetate from (S)-malate (quinone route)
Step 1 of 1: malate dehydrogenase (quinone) (EC 1.1.5.4). Genes: mqo (MARLIPOL_07174, R8B1R7), mqo (MARLIPOL_04610, R8B3Z7)
  (S)-malate + a quinone = a quinol + oxaloacetate [RHEA:46012]

Sub-pathway: isocitrate from oxaloacetate
Step 1 of 2: citrate synthase (unknown stereospecificity) (EC 2.3.3.16); citrate (Si)-synthase (EC 2.3.3.1). Genes: MARLIPOL_06529 (R8B1D2)
  oxaloacetate + acetyl-CoA + H2O = citrate + CoA + H(+) [RHEA:16845]
Step 1 of 2: citrate synthase (unknown stereospecificity) (EC 2.3.3.16); citrate (Si)-synthase (EC 2.3.3.1); 2-methylcitrate synthase (EC 2.3.3.5). Genes: MARLIPOL_08429 (R8B2F3)
  oxaloacetate + acetyl-CoA + H2O = citrate + CoA + H(+) [RHEA:16845]
  propanoyl-CoA + oxaloacetate + H2O = (2S,3S)-2-methylcitrate + CoA + H(+) [RHEA:23780]
Step 2 of 2: aconitate hydratase (EC 4.2.1.3). Genes: MARLIPOL_06029 (R8B338)
  citrate = D-threo-isocitrate [RHEA:10336]
Step 2 of 2: aconitate hydratase (EC 4.2.1.3); 2-methylisocitrate dehydratase (EC 4.2.1.99). Genes: MARLIPOL_00195 (R8B687)
  citrate = D-threo-isocitrate [RHEA:10336]
  (2S,3R)-3-hydroxybutane-1,2,3-tricarboxylate = 2-methyl-cis-aconitate + H2O [RHEA:17941]

Not placed at a step:
Other members. Genes: MARLIPOL_06539 (R8B1E7), MARLIPOL_07259 (R8B1R8)
